Kdo transfer to lipid IVA I

Organism: Ricinus communis
Source: CastorbeanCyc enzyme list, placed on PMN pathways by enzyme name (computationally predicted pathway/genome database)

Identifier: KDOSYN-PWY
Pathway class: Kdo Transfer to Lipid IVA
Linked pathways: lipid A disaccharide (E. coli) -> lipid IVA biosynthesis; α-Kdo-(2->4)-α-Kdo-(2->6)-lipid IVA (E. coli) -> (Kdo)2-lipid A biosynthesis (E. coli); CMP-3-deoxy-β-D-manno-octulosonate -> CMP-3-deoxy-D-manno-octulosonate biosynthesis; lipid IVA (E. coli) -> lipid IVA biosynthesis
Evidence in the reference record: experimental

Steps:
1. CMP-3-deoxy-β-D-manno-octulosonate + lipid IVA (E. coli) => α-Kdo-(2→6)-lipid IVA (E. coli) + CMP + H+ (EC 2.4.99.12; KDOTRANS-RXN)
   enzyme: 3-deoxy-D-manno-octulosonic acid transferase, encoded by 29815.T000019, 34044.T000001
2. CMP-3-deoxy-β-D-manno-octulosonate + α-Kdo-(2→6)-lipid IVA (E. coli) => α-Kdo-(2->4)-α-Kdo-(2->6)-lipid IVA (E. coli) + CMP + H+ (EC 2.4.99.13; KDOTRANS2-RXN)
   enzyme: KDO transferase, encoded by 29815.T000019

Genes (2): 29815.T000019, 34044.T000001
